Organism: Physcomitrium patens
Source: MapMan bin assignment (MapMan store resource 542)

Genes assigned to this bin (1):
- pp3c2_30980v3.1

MapMan bin: Photosynthesis > photophosphorylation > cytochrome b6/f complex > assembly > CCS cytochrome f/c6 maturation system (system II) > assembly factor (CcsA)
Identifier: 1.1.2.9.2.1
Parent bin: Photosynthesis > photophosphorylation > cytochrome b6/f complex > assembly > CCS cytochrome f/c6 maturation system (system II)
